A KEGG organism pathway
Organism: Nocardia cyriacigeorgica (Prokaryotes > Bacteria > Actinomycetota > Nocardia)
Derived from the reference map by orthology, which does not show that the pathway is active here.

Interactions and regulation (reference wiring, genes placed by orthology):
- bla/NOCYR_2254 [penP] inhibits beta-Lactam antibiotics.
- beta-Lactam antibiotics inhibits NOCYR_1868 [ftsI].
- beta-Lactam antibiotics indirectly activates gsiA group (gsiA, NOCYR_0332 [oppA], NOCYR_0333 [oppB], NOCYR_0334 [oppC]).
- beta-Lactam antibiotics activates NOCYR_2606 [blaR1].
- NOCYR_2606 [blaR1] inhibits NOCYR_2607 [blaI]/NOCYR_3236 [blaI].
- NOCYR_2607 [blaI]/NOCYR_3236 [blaI] represses expression of bla/NOCYR_2254 [penP].
- gsiA group indirectly activates NOCYR_5328 [nagZ].
- NOCYR_5328 [nagZ] indirectly inhibits NOCYR_2607 [blaI]/NOCYR_3236 [blaI].

Genes:
- NOCYR_5328: putative glycosyl hydrolase [K01207; EC 3.2.1.52]
- NOCYR_0332: putative periplasmic dipeptide-binding lipoprotein dppA [K15580]
- NOCYR_0333: ABC peptide transporter, permease component [K15581]
- NOCYR_0334: ABC peptide transporter, permease component [K15582]
- gsiA (NOCYR_0335): ABC peptide transporter, ATP-binding component [K10823, K15583]
- NOCYR_2606: conserved membrane protein of unknown function; putative Zn-dependent protease with chaperone function domain [K02172]
- NOCYR_2607: putative TRANSCRIPTIONAL REGULATORY PROTEIN [K02171]
- NOCYR_3236: Transcriptional repressor, CopY family [K02171]
- bla (NOCYR_2252): Beta-lactamase AST-1 precursor [K17836; EC 3.5.2.6]
- NOCYR_2254: Beta lactamase [K17836; EC 3.5.2.6]
- NOCYR_1868: putative peptidoglycan synthetase ftsI precursor (Peptidoglycan glycosyltransferase 3) (Penicillin-binding protein 3) (PBP-3) [K03587; EC 3.4.16.4]

The pathway described above: beta-Lactam resistance - Nocardia cyriacigeorgica
KEGG pathway ncy01501
Class: Human Diseases > Drug resistance: antimicrobial

The beta-lactam antibiotics are the most widely used group of antibiotics, which exert their effect by interfering with the structural crosslinking of peptidoglycans in bacterial cell walls. Over the past decades, a rapid increase in the number of beta-lactam-resistant clinical isolates is observed. Bacterial resistance to beta-lactam antibiotics can be achieved by any of the following strategies: producing inactivating enzymes called beta-lactamases, altering the beta-lactam targets of penicillin-binding proteins (PBPs), reducing transport of beta-lactams into the periplasmic space via changes in porins, and using the mechanisms for exclusion of beta-lactams by way of efflux pumps. Resistance may result from intrinsic properties of organisms, through gene mutations, and through plasmid- and transposon-specified genes.

Modules complete in this genome:
- beta-Lactam resistance, Bla system (M00627)
